Glycogen biosynthesis in Frankia canadensis

Class: Glycan biosynthesis. Proteins placed by automatic annotation (unreviewed entries).

Member: glucose-1-phosphate adenylyltransferase (EC 2.7.7.27). Genes: glgC (FRACA_2860003, A0A2I2KT91)
  alpha-D-glucose 1-phosphate + ATP + H(+) = ADP-alpha-D-glucose + diphosphate [RHEA:12120]
Member: maltokinase (EC 2.7.1.175). Genes: mak (FRACA_1200010, A0A2I2KK18)
  D-maltose + ATP = alpha-maltose 1-phosphate + ADP + H(+) [RHEA:31915]
Other members. Genes: glgB (FRACA_1200011, A0A2I2KK27)
